Organism: Mus musculus (translated from human by orthology)
Modification: phosphorylation
Evidence: text mining, prediction, high-throughput screens or automatic expansion of pathway diagrams; not curated as such by hand; the effect may be indirect

Proteins and sites reported downstream:
1. Arpc1b: Thr21 [REACH; PMID 20603326]
2. Birc5: Thr34 [Sparser; PMID 11733216, 21289859]
3. Cdh5: Ser665 [Reactome]
4. Cfl1: Ser3 [REACH, Sparser; PMID 26827943]
5. Ctnnb1: Ser675 [Sparser; PMID 33582796]
6. Cttn: Ser113 [Reactome]
7. Ern1: Ser724 [REACH; PMID 30620686]
8. Lbr: Ser71 [Sparser; PMID 20576617]
9. Mapk4: Ser186 [Reactome]
10. Myl12b: Thr19 [Reactome]
11. Myl9: Thr19 [Reactome]
12. Mylk: Ser1781 [Reactome]
13. Nlrc4: Ser533 [Sparser; PMID 24516390]
14. Raf1: Ser338 [REACH, RLIMS-P, Reactome, Sparser; PMID 11316611, 22880011, 25725287]
15. Stat5a: Ser779 [Sparser; PMID 32915198]

Upstream protein: Pak2
Protein name: Serine/threonine-protein kinase PAK 2